Coenzyme A biosynthesis in Streptococcus cuniculipharyngis

Class: Cofactor biosynthesis. Proteins placed by automatic annotation (unreviewed entries).

Sub-pathway: CoA from (R)-pantothenate
Step 1 of 5: pantothenate kinase (EC 2.7.1.33). Genes: coaA (FRX57_01540, A0A5C5SG80)
  (R)-pantothenate + ATP = (R)-4'-phosphopantothenate + ADP + H(+) [RHEA:16373]
Step 4 of 5: pantetheine-phosphate adenylyltransferase (EC 2.7.7.3). Genes: coaD (FRX57_03860, A0A5C5SDP8)
  (R)-4'-phosphopantetheine + ATP + H(+) = 3'-dephospho-CoA + diphosphate [RHEA:19801]
Step 5 of 5: dephospho-CoA kinase (EC 2.7.1.24). Genes: coaE (FRX57_03270, A0A5C5SG13)
  3'-dephospho-CoA + ATP = ADP + CoA + H(+) [RHEA:18245]
